# Phytohormone action > brassinosteroid

Organism: Magnolia biondii
Source: MapMan bin assignment (PLAZA 5.0)

Phytohormone action > brassinosteroid > biosynthesis (5):
- MBI05_g05312_MAGBIO
- MBI01_g09951_MAGBIO
- MBI16_g31777_MAGBIO
- MBI16_g34330_MAGBIO
- MBI05_g03439_MAGBIO

Phytohormone action > brassinosteroid > perception and signal transduction (27):
- MBI02_g13018_MAGBIO
- MBI19_g13778_MAGBIO
- MBI13_g21677_MAGBIO
- MBI14_g28028_MAGBIO
- MBI15_g47428_MAGBIO
- MBI18_g40935_MAGBIO
- MBI02_g17324_MAGBIO
- MBI04_g08944_MAGBIO
- MBI16_g43110_MAGBIO
- MBI02_g02958_MAGBIO
- MBI05_g33248_MAGBIO
- MBI01_g34164_MAGBIO
- MBI15_g36011_MAGBIO
- MBI07_g00468_MAGBIO
- MBI06_g16573_MAGBIO
- MBI07_g09554_MAGBIO
- MBI05_g02676_MAGBIO
- MBI05_g27046_MAGBIO
- MBI11_g22993_MAGBIO
- MBI14_g10259_MAGBIO
- MBI05_g10285_MAGBIO
- MBI06_g24649_MAGBIO
- MBI07_g03170_MAGBIO
- MBI06_g26004_MAGBIO
- MBI18_g09636_MAGBIO
- MBI08_g10607_MAGBIO
- MBI05_g25547_MAGBIO

Phytohormone action > brassinosteroid > conjugation and degradation (4):
MBI01_g24084_MAGBIO MBI03_g35424_MAGBIO MBI03_g42685_MAGBIO MBI04_g29851_MAGBIO

Identifier: 11.3
Parent bin: Phytohormone action
Child terms with annotated genes: Phytohormone action > brassinosteroid > biosynthesis (5); Phytohormone action > brassinosteroid > perception and signal transduction (27); Phytohormone action > brassinosteroid > conjugation and degradation (4)
